# Protein export - Alligator mississippiensis (American alligator)
KEGG pathway amj03060
Organism: Alligator mississippiensis (American alligator) (Eukaryotes > Animals > Reptiles > Crocodylia)
Derived from the reference map by orthology, which does not show that the pathway is active here.
Class: Genetic Information Processing > Folding, sorting and degradation

Genes
GET3 (102568757): arsA arsenite transporter, ATP-binding, homolog 1 (bacterial) [K01551; EC 7.3.2.7, 7.3.-.-]
SRP14 (102573530): signal recognition particle 14 [K03104]
SRP19 (102567468): signal recognition particle 19 [K03105]
SRP54 (102560810): signal recognition particle 54 [K03106; EC 3.6.5.4]
SRP68 (102560401): signal recognition particle 68 [K03107]
SRP72 (102564911): signal recognition particle 72 [K03108]
SRP9 (102557684): signal recognition particle 9 [K03109]
OXA1L (102557916): mitochondrial inner membrane protein OXA1L [K03217]
102558149: mitochondrial inner membrane protein OXA1L [K03217]
SEC61G (102561472): Sec61 translocon gamma subunit [K07342]
SEC61B (102564629): Sec61 translocon beta subunit [K09481]
HSPA5 (106737030): heat shock protein family A (Hsp70) member 5 [K09490; EC 5.6.1.10]
SEC63 (102562691): SEC63 homolog, protein translocation regulator [K09540]
IMMP1L (102561049): inner mitochondrial membrane peptidase subunit 1 [K09647; EC 3.4.21.-]
IMMP2L (102561837): inner mitochondrial membrane peptidase subunit 2 [K09648; EC 3.4.21.-]
SEC61A2 (102561868): Sec61 translocon alpha 2 subunit [K10956]
SEC61A1 (106736938): Sec61 translocon alpha 1 subunit [K10956]
SRPRB (102567065): SRP receptor beta subunit [K12272]
SEC62 (102563830): SEC62 homolog, preprotein translocation factor [K12275]
SPCS1 (102575626): signal peptidase complex subunit 1 [K12946; EC 3.4.-.-]
SPCS2 (102566739): signal peptidase complex subunit 2 [K12947; EC 3.4.-.-]
SPCS3 (102562748): signal peptidase complex subunit 3 [K12948; EC 3.4.-.-]
SEC11A (102572979): signal peptidase I [K13280; EC 3.4.21.89]
SEC11C (102573763): signal peptidase I [K13280; EC 3.4.21.89]
SRPRA (102564167): SRP receptor alpha subunit [K13431]
SGTA (102569024): small glutamine rich tetratricopeptide repeat containing alpha [K16365]
GET1 (102557850): tryptophan rich basic protein [K22384]
GET4 (102567792): golgi to ER traffic protein 4 [K23387]
UBL4A (102572366): ubiquitin like 4A [K23388]
BAG6 (102571147): large proline-rich protein BAG6 [K23390]
TMEM208 (102564683): SRP-independent targeting protein 2 [K27164]
